Glycogen biosynthesis in Chitinophaga polysaccharea

Class: Glycan biosynthesis. Proteins placed by automatic annotation (unreviewed entries).

Member: starch synthase (EC 2.4.1.21). Genes: glgA (FHW36_105109, A0A561PNJ9)
  [(1->4)-alpha-D-glucosyl](n) + ADP-alpha-D-glucose = [(1->4)-alpha-D-glucosyl](n+1) + ADP + H(+) [RHEA:18189]
Other members. Genes: glgB (FHW36_103365, A0A561PTV8)
